A KEGG organism pathway
Organism: Halosimplex rubrum (Prokaryotes > Archaea > Methanobacteriota > Halosimplex)
Derived from the reference map by orthology, which does not show that the pathway is active here.

## Reactions
- Succinate + Quinone => Fumarate + Hydroquinone. Quinone + Succinate <=> Hydroquinone + Fumarate (R02164, EC 1.3.5.1). Catalysed by succinate dehydrogenase flavoprotein subunit: HZS55_17690; succinate dehydrogenase iron-sulfur subunit: HZS55_17685; succinate dehydrogenase cytochrome b subunit: sdhC (HZS55_17675); succinate dehydrogenase membrane anchor subunit: HZS55_17680.
- Ubiquinone + NADH + H+ => Ubiquinol + NAD+. Ubiquinone + NADH + H+ + 4 H+ <=> Ubiquinol + NAD+ + 4 H+ (R11945, EC 7.1.1.2). Catalysed by NADH-quinone oxidoreductase subunit B: HZS55_10550; NADH-quinone oxidoreductase subunit H: HZS55_10560; NADH-quinone oxidoreductase subunit I: HZS55_10565; NADH-quinone oxidoreductase subunit J: HZS55_11905, HZS55_11910; NADH-quinone oxidoreductase subunit K: nuoK (HZS55_11900); NADH-quinone oxidoreductase subunit L: nuoL (HZS55_11895); NADH-quinone oxidoreductase subunit M: HZS55_11890; NADH-quinone oxidoreductase subunit N: HZS55_11885; NADH-quinone oxidoreductase subunit C/D: HZS55_07580, HZS55_10555.

## Other genes on the map
- HZS55_09975: FAD-dependent oxidoreductase [K03885; EC 1.6.5.9]
- HZS55_17330: NAD(P)/FAD-dependent oxidoreductase [K03885; EC 1.6.5.9]
- HZS55_09470: protoheme IX farnesyltransferase [K02257; EC 2.5.1.141]
- HZS55_07040: cytochrome C oxidase subunit IV family protein [K02277; EC 7.1.1.9]
- HZS55_10965: heme-copper oxidase subunit III [K02276; EC 7.1.1.9]
- ctaD (HZS55_11925): cytochrome c oxidase subunit I [K02274; EC 7.1.1.9]
- HZS55_12430: cytochrome c oxidase subunit I [K02274; EC 7.1.1.9]
- HZS55_17575: b(o/a)3-type cytochrome-c oxidase subunit 1 [K02274; EC 7.1.1.9]
- HZS55_07035: cbb3-type cytochrome c oxidase subunit I [K15408; EC 7.1.1.9]
- coxB (HZS55_07030): cytochrome c oxidase subunit II [K02275; EC 7.1.1.9]
- coxB (HZS55_09465): cytochrome c oxidase subunit II [K02275; EC 7.1.1.9]
- HZS55_17570: cytochrome C oxidase subunit II [K02275; EC 7.1.1.9]
- HZS55_12055: cytochrome oxidase assembly [K02259; EC 1.17.99.9]
- HZS55_01710: ATP synthase subunit A [K02117; EC 7.1.2.2, 7.2.2.1]
- HZS55_01705: ATP synthase subunit B [K02118]
- HZS55_01720: V-type ATP synthase subunit C [K02119]
- HZS55_01680: V-type ATP synthase subunit D [K02120]
- HZS55_01725: V-type ATP synthase subunit E [K02121]
- HZS55_01715: V-type ATP synthase subunit F [K02122]
- ahaH (HZS55_01740): ATP synthase archaeal subunit H [K02107]
- HZS55_01735: V-type ATP synthase subunit I [K02123]
- HZS55_01730: hypothetical protein [K02124]
- HZS55_11220: inorganic diphosphatase [K01507; EC 3.6.1.1]
- ppk1 (HZS55_01565): polyphosphate kinase 1 [K00937; EC 2.7.4.1]

Name of this pathway: Oxidative phosphorylation - Halosimplex rubrum
KEGG pathway hrr00190
Class: Metabolism > Energy metabolism

## Modules complete in this genome
- Succinate dehydrogenase, prokaryotes (M00149)
- Cytochrome c oxidase, prokaryotes (M00155)
- V/A-type ATPase, prokaryotes (M00159)
